EMBL GEMs Ammonifex degensii KC4: Reactions with no subsystem
Organism: Ammonifex degensii KC4
10 reactions and 6 genes.

reaction | equation | compartment | EC | gene rule | PMID
ASR2: Arsenate reductase (thioredoxin) | Arsenate + Reduced thioredoxin → Arsenite + H2O + Oxidized thioredoxin | cytosol | 1.20.4.4 | WP_015739891.1 | -
CYSTAi: Cysteine transaminase irreversible | L-Glutamate + Mercaptopyruvate → 2-Oxoglutarate + L-Cysteine | cytosol | 2.6.1.3 | - | -
SCYSSL_1: SCYSSL | 2 Reduced glutathione + S-Sulfo-L-cysteine ⇌ L-Cysteine + Oxidized glutathione + H+ + Sulfite | cytosol | - | - | -
Growth: Biomass reaction | 0.000215957 10-Formyltetrahydrofolate + 0.497466 L-Alanine + 0.000215957 S-Adenosyl-L-methionine + 0.286451 L-Arginine + 0.233442 L-Asparagine + 0.233442 L-Aspartate + 52.4155 ATP + 0.00504062 Calcium + 0.00504062 Chloride + 0.000557809 CoA + 9.68419e-05 Co2+ + 0.129292 CTP + 0.000686609 Cu2+ + 0.0886878 L-Cysteine + 0.0253397 DATP + 0.0261638 DCTP + 0.0261638 DGTP + 0.0253397 DTTP + 0.000215957 FAD + 0.00650293 Fe2+ + 0.00756142 Fe3+ + 0.254849 L-Glutamine + 0.254849 L-Glutamate + 0.59329 Glycine + 0.208303 GTP + 47.0666 H2O + 0.0917461 L-Histidine + 0.281354 L-Isoleucine + 0.189029 Potassium + 0.436303 L-Leucine + 0.332324 L-Lysine + 0.148832 L-Methionine + 0.00840103 Magnesium + 0.000215957 5,10-Methylenetetrahydrofolate + 0.000669178 Mn2+ + 9.68419e-05 Menaquinol 8 + 0.00177318 NAD+ + 0.000432883 NADP+ + 0.179414 L-Phenylalanine + 0.214074 L-Proline + 0.000215957 Pyridoxal 5'-phosphate + 0.000215957 Riboflavin + 0.208977 L-Serine + 0.004201 Sulfate + 0.000215957 5,6,7,8-Tetrahydrofolate + 0.000215957 Thiamine diphosphate + 0.245675 L-Threonine + 0.0550478 L-Tryptophan + 0.133541 L-Tyrosine + 0.0968419 Undecaprenyl-diphospho-N-acetylmuramoyl-(N-acetylglucosamine)-L-ala-D-glu-meso-2,6-diaminopimeloyl-D-ala-D-ala + 0.139553 UTP + 0.409798 L-Valine + 0.000330231 Zinc → 52.2462 ADP + 52.2462 H+ + 52.242 Phosphate + 0.749462 Diphosphate | cytosol | - | - | -
ICH: IMP cyclohydrolase | 5-Formamido-1-(5-phospho-D-ribosyl)imidazole-4-carboxamide → H2O + IMP | cytosol | 3.5.4.10 | WP_015738352.1 | -
KARA1i: Acetohydroxy acid isomeroreductase | (S)-2-Acetolactate + H+ + NADPH → (R)-2,3-Dihydroxy-3-methylbutanoate + NADP+ | cytosol | 1.1.1.86 | WP_015738273.1 | -
PGK_1: Phosphoglycerate kinase | 3-Phospho-D-glyceroyl phosphate + ADP ⇌ 3-Phospho-D-glycerate + ATP | cytosol | - | WP_015739587.1 | -
AOR_CL: Acetaldehyde:ferredoxin oxidoreductase | Acetaldehyde + H2O + Ferredoxin (oxidized form 4:2) → Acetate + 3 H+ + Ferredoxin (reduced form 4:2) | cytosol | - | WP_015739709.1 | -
NIT1b_1: Nitrogenase | 16 ATP + 16 H2O + 4 Ferredoxin (reduced form 4:2) + Nitrogen → 16 ADP + 6 H+ + H2 + 2 Ammonium + 16 Phosphate + 4 Ferredoxin (oxidized form 4:2) | cytosol | - | - | -
CPPPGOAN2_1: Oxygen Independent coproporphyrinogen-III oxidase | 2 S-Adenosyl-L-methionine + Coproporphyrinogen III + 2 NADPH + 2 Ferredoxin (oxidized form 4:2) → 2 CO2 + 2 5'-Deoxyadenosine + 2 H+ + 2 L-Methionine + 2 NADP+ + Protoporphyrinogen IX + 2 Ferredoxin (reduced form 4:2) | cytosol | - | WP_015738629.1 | -